Glutathione biosynthesis in Erpetoichthys calabaricus

Class: Sulfur metabolism. Proteins placed by automatic annotation (unreviewed entries).

Sub-pathway: glutathione from L-cysteine and L-glutamate
Step 1 of 2: glutamate--cysteine ligase (EC 6.3.2.2). Genes: ENSECRG00000014985.1 (A0A8C4T010), GCLC (A0A8C4TBN4)
  L-cysteine + L-glutamate + ATP = gamma-L-glutamyl-L-cysteine + ADP + phosphate + H(+) [RHEA:13285]
Step 2 of 2: glutathione synthase (EC 6.3.2.3). Genes: LOC114659238 (A0A8C4SI26)
  gamma-L-glutamyl-L-cysteine + glycine + ATP = glutathione + ADP + phosphate + H(+) [RHEA:13557]
Step 2 of 2: glutathione synthase (EC 6.3.2.3). Genes: LOC114659238 (A0A8C4SI20), GSS (A0A8C4SN23)
  gamma-L-glutamyl-L-cysteine + glycine + ATP = glutathione + ADP + phosphate + H(+) [RHEA:13557]
  gamma-L-glutamyl-(2S)-2-aminobutanoate + glycine + ATP = ophthalmate + ADP + phosphate + H(+) [RHEA:72075]

Not placed at a step:
Other members. Genes: GCLM (A0A8C4S5I6)
